Organism: Pluralibacter gergoviae. Proteins placed by automatic annotation (unreviewed entries).

Sub-pathway: AMP from IMP
Step 1 of 2: adenylosuccinate synthase (EC 6.3.4.4). Genes: purA (ABW06_07625, A0A089PIM1)
  IMP + L-aspartate + GTP = N(6)-(1,2-dicarboxyethyl)-AMP + GDP + phosphate + 2 H(+) [RHEA:15753]
Step 2 of 2: adenylosuccinate lyase (EC 4.3.2.2). Genes: ABW06_03910 (A0A089PU49)
  (2S)-2-[5-amino-1-(5-phospho-beta-D-ribosyl)imidazole-4-carboxamido]succinate = 5-amino-1-(5-phospho-beta-D-ribosyl)imidazole-4-carboxamide + fumarate [RHEA:23920]
  N(6)-(1,2-dicarboxyethyl)-AMP = fumarate + AMP [RHEA:16853]

Pathway: AMP biosynthesis via de novo pathway (purine metabolism) in Pluralibacter gergoviae.
